# Vesicle trafficking > exocytic trafficking > secretory vesicle trafficking

Organism: Carica papaya
Source: MapMan bin assignment (PLAZA 5.0)

Vesicle trafficking > exocytic trafficking > secretory vesicle trafficking > membrane trafficking factor (GFS9) (2):
Cpa.g.sc104.54, Cpa.g.sc115.66

Vesicle trafficking > exocytic trafficking > secretory vesicle trafficking > ECHIDNA-YIP trafficking complex (4):
- Cpa.g.sc48.41
- Cpa.g.sc145.22
- Cpa.g.sc48.189
- Cpa.g.sc95.57

Identifier: 22.5.3
Parent bin: Vesicle trafficking > exocytic trafficking
Child terms with annotated genes: Vesicle trafficking > exocytic trafficking > secretory vesicle trafficking > membrane trafficking factor (GFS9) (2); Vesicle trafficking > exocytic trafficking > secretory vesicle trafficking > ECHIDNA-YIP trafficking complex (4)
